Pathway: Purine metabolism - Iamia sp. SCSIO 61187
KEGG pathway iam00230
Organism: Iamia sp. SCSIO 61187 (Prokaryotes > Bacteria > Actinomycetota > Iamia)
Derived from the reference map by orthology, which does not show that the pathway is active here.
Class: Metabolism > Nucleotide metabolism

De novo purine biosynthesis, PRPP + glutamine => IMP (module M00048, complete in this genome):
(1) 5-Phospho-alpha-D-ribose 1-diphosphate + L-Glutamine => 5-Phosphoribosylamine. 5-Phosphoribosylamine + Diphosphate + L-Glutamate <=> L-Glutamine + 5-Phospho-alpha-D-ribose 1-diphosphate + H2O (R01072, EC 2.4.2.14). Catalysed by amidophosphoribosyltransferase: purF (HC251_01430).
(2) 5-Phosphoribosylamine => 5'-Phosphoribosylglycinamide. ATP + 5-Phosphoribosylamine + Glycine <=> ADP + Orthophosphate + 5'-Phosphoribosylglycinamide (R04144, EC 6.3.4.13). Catalysed by phosphoribosylamine---glycine ligase: purD (HC251_01340).
(3) 5'-Phosphoribosylglycinamide => 5'-Phosphoribosyl-N-formylglycinamide. 10-Formyltetrahydrofolate + 5'-Phosphoribosylglycinamide <=> Tetrahydrofolate + 5'-Phosphoribosyl-N-formylglycinamide (R04325, EC 2.1.2.2). Catalysed by phosphoribosylglycinamide formyltransferase 1: HC251_01740.
(4) 5'-Phosphoribosyl-N-formylglycinamide => 2-(Formamido)-N1-(5'-phosphoribosyl)acetamidine. ATP + 5'-Phosphoribosyl-N-formylglycinamide + L-Glutamine + H2O <=> ADP + Orthophosphate + 2-(Formamido)-N1-(5'-phosphoribosyl)acetamidine + L-Glutamate (R04463, EC 6.3.5.3). Catalysed by phosphoribosylformylglycinamidine synthase subunit PurS: purS (HC251_01410); phosphoribosylformylglycinamidine synthase subunit PurQ / glutaminase: purQ (HC251_01415); phosphoribosylformylglycinamidine synthase subunit PurL: purL (HC251_01425).
(5) 2-(Formamido)-N1-(5'-phosphoribosyl)acetamidine => Aminoimidazole ribotide. ATP + 2-(Formamido)-N1-(5'-phosphoribosyl)acetamidine <=> ADP + Orthophosphate + Aminoimidazole ribotide (R04208, EC 6.3.3.1). Catalysed by phosphoribosylformylglycinamidine cyclo-ligase: HC251_01435.
(6) Aminoimidazole ribotide => 5-Carboxyamino-1-(5-phospho-D-ribosyl)imidazole. ATP + Aminoimidazole ribotide + HCO3- <=> ADP + Orthophosphate + 5-Carboxyamino-1-(5-phospho-D-ribosyl)imidazole (R07404, EC 6.3.4.18). Catalysed by 5-(carboxyamino)imidazole ribonucleotide synthase: HC251_01370.
(7) 5-Carboxyamino-1-(5-phospho-D-ribosyl)imidazole <=> 1-(5-Phospho-D-ribosyl)-5-amino-4-imidazolecarboxylate (R07405, EC 5.4.99.18). Catalysed by 5-(carboxyamino)imidazole ribonucleotide mutase: purE (HC251_01375).
(8) 1-(5-Phospho-D-ribosyl)-5-amino-4-imidazolecarboxylate <=> 1-(5'-Phosphoribosyl)-5-amino-4-(N-succinocarboxamide)-imidazole. ATP + 1-(5-Phospho-D-ribosyl)-5-amino-4-imidazolecarboxylate + L-Aspartate <=> ADP + Orthophosphate + 1-(5'-Phosphoribosyl)-5-amino-4-(N-succinocarboxamide)-imidazole (R04591, EC 6.3.2.6). Catalysed by phosphoribosylaminoimidazole-succinocarboxamide synthase: HC251_01390.
(9) 1-(5'-Phosphoribosyl)-5-amino-4-(N-succinocarboxamide)-imidazole <=> 1-(5'-Phosphoribosyl)-5-amino-4-imidazolecarboxamide. 1-(5'-Phosphoribosyl)-5-amino-4-(N-succinocarboxamide)-imidazole <=> Fumarate + 1-(5'-Phosphoribosyl)-5-amino-4-imidazolecarboxamide (R04559, EC 4.3.2.2). Catalysed by adenylosuccinate lyase: HC251_01385.
(10) 1-(5'-Phosphoribosyl)-5-amino-4-imidazolecarboxamide => 1-(5'-Phosphoribosyl)-5-formamido-4-imidazolecarboxamide. 10-Formyltetrahydrofolate + 1-(5'-Phosphoribosyl)-5-amino-4-imidazolecarboxamide <=> Tetrahydrofolate + 1-(5'-Phosphoribosyl)-5-formamido-4-imidazolecarboxamide (R04560, EC 2.1.2.3). Catalysed by phosphoribosylaminoimidazolecarboxamide formyltransferase / IMP cyclohydrolase: purH (HC251_01745).
(11) 1-(5'-Phosphoribosyl)-5-formamido-4-imidazolecarboxamide <=> IMP. IMP + H2O <=> 1-(5'-Phosphoribosyl)-5-formamido-4-imidazolecarboxamide (R01127, EC 3.5.4.10). Catalysed by phosphoribosylaminoimidazolecarboxamide formyltransferase / IMP cyclohydrolase: purH.

Adenine ribonucleotide biosynthesis, IMP => ADP,ATP (module M00049, complete in this genome):
(1) IMP => N6-(1,2-Dicarboxyethyl)-AMP. GTP + IMP + L-Aspartate <=> GDP + Orthophosphate + N6-(1,2-Dicarboxyethyl)-AMP (R01135, EC 6.3.4.4). Catalysed by adenylosuccinate synthase: HC251_01335.
(2) N6-(1,2-Dicarboxyethyl)-AMP => AMP. N6-(1,2-Dicarboxyethyl)-AMP <=> Fumarate + AMP (R01083, EC 4.3.2.2). Catalysed by adenylosuccinate lyase: HC251_01385.
(3) AMP <=> ADP. ATP + AMP <=> 2 ADP (R00127, EC 2.7.4.3). Catalysed by adenylate kinase: HC251_03480, HC251_18710.
(4) ADP <=> ATP. ATP + NDP <=> ADP + Nucleoside triphosphate (R00331, EC 2.7.4.6). Catalysed by nucleoside-diphosphate kinase: ndk (HC251_08720).

Adenine ribonucleotide degradation, AMP => Urate (module M00958, partly present):
(1) AMP => IMP. Reaction R00181. No gene is listed for this step.
(2) IMP => Inosine. IMP + H2O <=> Inosine + Orthophosphate (R01126, EC 3.1.3.5). Catalysed by 5'-nucleotidase: HC251_23295; 5'/3'-nucleotidase: HC251_02215, surE (HC251_08205).
(3) From the substrate of step 1: AMP => Adenosine. AMP + H2O <=> Adenosine + Orthophosphate (R00183, EC 3.1.3.5). Catalysed by 5'-nucleotidase: HC251_23295; 5'/3'-nucleotidase: HC251_02215, surE.
(4) Adenosine => Inosine. Adenosine + H2O <=> Inosine + Ammonia (R01560, EC 3.5.4.4). Catalysed by adenosine deaminase: HC251_12370, HC251_15855; purine-nucleoside/S-methyl-5'-thioadenosine phosphorylase / adenosine deaminase: HC251_10425.
(5) Inosine <=> Hypoxanthine. Inosine + Orthophosphate <=> Hypoxanthine + alpha-D-Ribose 1-phosphate (R01863, EC 2.4.2.1). Catalysed by purine-nucleoside phosphorylase: deoD (HC251_10155); purine-nucleoside/S-methyl-5'-thioadenosine phosphorylase / adenosine deaminase: HC251_10425.
(6) Hypoxanthine => Xanthine. Hypoxanthine + NAD+ + H2O <=> Xanthine + NADH + H+ (R01768, EC 1.17.1.4). Catalysed by xanthine dehydrogenase molybdenum-binding subunit: HC251_21335; xanthine dehydrogenase YagT iron-sulfur-binding subunit: HC251_17455.
(7) Xanthine => Urate. Xanthine + NAD+ + H2O <=> Urate + NADH + H+ (R02103, EC 1.17.1.4). Catalysed by xanthine dehydrogenase molybdenum-binding subunit: HC251_21335; xanthine dehydrogenase YagT iron-sulfur-binding subunit: HC251_17455.

Guanine ribonucleotide biosynthesis, IMP => GDP,GTP (module M00050, partly present):
(1) IMP => Xanthosine 5'-phosphate. IMP + NAD+ + H2O <=> Xanthosine 5'-phosphate + NADH + H+ (R01130, EC 1.1.1.205). Catalysed by IMP dehydrogenase: HC251_01645, HC251_01675.
(2) Xanthosine 5'-phosphate => GMP. ATP + Xanthosine 5'-phosphate + Ammonia <=> AMP + Diphosphate + GMP (R01230, EC 6.3.5.2). Catalysed by GMP synthase (glutamine-hydrolysing): guaA (HC251_01680). Alternatively: ATP + Xanthosine 5'-phosphate + L-Glutamine + H2O <=> AMP + Diphosphate + GMP + L-Glutamate (R01231, EC 6.3.5.2). Catalysed by GMP synthase (glutamine-hydrolysing): guaA.
(3) GMP <=> GDP. Reaction R00332. No gene is listed for this step.
(4) GDP <=> GTP. ATP + GDP <=> ADP + GTP (R00330, EC 2.7.4.6). Catalysed by nucleoside-diphosphate kinase: ndk.

Deoxyribonucleotide biosynthesis, ADP/GDP/CDP/UDP => dATP/dGTP/dCTP/dUTP (module M00053, partly present):
(1) ADP => dADP. dADP + Thioredoxin disulfide + H2O <=> Thioredoxin + ADP (R02017, EC 1.17.4.1). Catalysed by ribonucleoside-diphosphate reductase alpha chain: HC251_09775.
(2) dADP <=> dATP. ATP + dADP <=> ADP + dATP (R01137, EC 2.7.4.6). Catalysed by nucleoside-diphosphate kinase: ndk.
(3) New starting compound: GDP => dGDP. dGDP + Thioredoxin disulfide + H2O <=> GDP + Thioredoxin (R02019, EC 1.17.4.1). Catalysed by ribonucleoside-diphosphate reductase alpha chain: HC251_09775.
(4) dGDP <=> dGTP. ATP + dGDP <=> ADP + dGTP (R01857, EC 2.7.4.6). Catalysed by nucleoside-diphosphate kinase: ndk.
(5) New starting compound: CDP => dCDP. dCDP + Thioredoxin disulfide + H2O <=> Thioredoxin + CDP (R02024, EC 1.17.4.1). Catalysed by ribonucleoside-diphosphate reductase alpha chain: HC251_09775.
(6) dCDP => dCTP. ATP + dCDP <=> ADP + dCTP (R02326, EC 2.7.4.6). Catalysed by nucleoside-diphosphate kinase: ndk.
(7) New starting compound: UDP => dUDP. dUDP + Thioredoxin disulfide + H2O <=> Thioredoxin + UDP (R02018, EC 1.17.4.1). Catalysed by ribonucleoside-diphosphate reductase alpha chain: HC251_09775.
(8) dUDP => dUTP. ATP + dUDP <=> ADP + dUTP (R02331, EC 2.7.4.6). Catalysed by nucleoside-diphosphate kinase: ndk.

Guanine ribonucleotide degradation, GMP => Urate (module M00959, partly present):
(1) GMP => Guanosine. GMP + H2O <=> Guanosine + Orthophosphate (R01227, EC 3.1.3.5). Catalysed by 5'-nucleotidase: HC251_23295; 5'/3'-nucleotidase: HC251_02215, surE.
(2) Guanosine <=> Guanine. Guanosine + Orthophosphate <=> Guanine + alpha-D-Ribose 1-phosphate (R02147, EC 2.4.2.1). Catalysed by purine-nucleoside phosphorylase: deoD; purine-nucleoside/S-methyl-5'-thioadenosine phosphorylase / adenosine deaminase: HC251_10425.
(3) Guanine => Xanthine. Reaction R01676. No gene is listed for this step.
(4) Xanthine => Urate. Reaction R02103 (HC251_21335, HC251_17455), as in step 7 of module M00958.

Further reactions:
  D-Ribose 5-phosphate => 5-Phospho-alpha-D-ribose 1-diphosphate. ATP + D-Ribose 5-phosphate <=> AMP + 5-Phospho-alpha-D-ribose 1-diphosphate (R01049, EC 2.7.6.1). Catalysed by ribose-phosphate pyrophosphokinase: HC251_06400.
  1-(5'-Phosphoribosyl)-5-amino-4-imidazolecarboxamide <=> 5-Amino-4-imidazolecarboxyamide. 1-(5'-Phosphoribosyl)-5-amino-4-imidazolecarboxamide + Diphosphate <=> 5-Amino-4-imidazolecarboxyamide + 5-Phospho-alpha-D-ribose 1-diphosphate (R04378, EC 2.4.2.7). Catalysed by adenine phosphoribosyltransferase: HC251_13800.
  Adenine => Hypoxanthine. Adenine + H2O <=> Hypoxanthine + Ammonia (R01244, EC 3.5.4.2). Catalysed by adenine deaminase: add (HC251_12340).
  Adenine <=> Deoxyadenosine. Deoxyadenosine + Orthophosphate <=> Adenine + 2-Deoxy-D-ribose 1-phosphate (R02557, EC 2.4.2.1). Catalysed by purine-nucleoside phosphorylase: deoD.
  dAMP <=> dADP. ATP + dAMP <=> ADP + dADP (R01547, EC 2.7.4.3). Catalysed by adenylate kinase: HC251_03480, HC251_18710.
  dAMP <=> Deoxyadenosine. dAMP + H2O <=> Deoxyadenosine + Orthophosphate (R02088, EC 3.1.3.5). Catalysed by 5'-nucleotidase: HC251_23295; 5'/3'-nucleotidase: HC251_02215, surE.
  Deoxyadenosine => Deoxyinosine. Deoxyadenosine + H2O <=> Deoxyinosine + Ammonia (R02556, EC 3.5.4.4). Catalysed by adenosine deaminase: HC251_12370, HC251_15855.
  Deoxyinosine <=> Hypoxanthine. Deoxyinosine + Orthophosphate <=> Hypoxanthine + 2-Deoxy-D-ribose 1-phosphate (R02748, EC 2.4.2.1). Catalysed by purine-nucleoside phosphorylase: deoD.
  AMP <=> Adenine. AMP + Diphosphate <=> Adenine + 5-Phospho-alpha-D-ribose 1-diphosphate (R00190, EC 2.4.2.7). Catalysed by adenine phosphoribosyltransferase: HC251_13800.
  Adenosine <=> Adenine. Adenosine + Orthophosphate <=> Adenine + alpha-D-Ribose 1-phosphate (R01561, EC 2.4.2.1). Catalysed by purine-nucleoside phosphorylase: deoD; purine-nucleoside/S-methyl-5'-thioadenosine phosphorylase / adenosine deaminase: HC251_10425.
  Xanthosine 5'-phosphate => Xanthosine. Xanthosine 5'-phosphate + H2O <=> Xanthosine + Orthophosphate (R02719, EC 3.1.3.5). Catalysed by 5'-nucleotidase: HC251_23295; 5'/3'-nucleotidase: HC251_02215, surE.
  Xanthosine <=> Xanthine. Xanthosine + Orthophosphate <=> Xanthine + alpha-D-Ribose 1-phosphate (R02297, EC 2.4.2.1). Catalysed by purine-nucleoside phosphorylase: deoD.
  Urea => HCO3- + Ammonia. Urea + 2 H2O <=> HCO3- + 2 Ammonia (R13420, EC 3.5.1.5). Catalysed by urease subunit alpha: HC251_17375; urease subunit beta: HC251_17380; urease subunit gamma: HC251_17385.
  Carbamoyl phosphate => HCO3- + Ammonia. ATP + Ammonia + HCO3- <=> ADP + Carbamoyl phosphate + H2O (R00150, EC 2.7.2.2). Catalysed by carbamate kinase: HC251_14415.
  ADP => P1,P4-Bis(5'-adenosyl)tetraphosphate. ADP + ATP <=> Orthophosphate + P1,P4-Bis(5'-adenosyl)tetraphosphate (R00126, EC 2.7.7.53). Catalysed by ATP adenylyltransferase: HC251_13945.
  ATP => 3',5'-Cyclic AMP. ATP <=> 3',5'-Cyclic AMP + Diphosphate (R00089, EC 4.6.1.1). Catalysed by adenylate cyclase: HC251_05925.
  3',5'-Cyclic AMP => AMP. 3',5'-Cyclic AMP + H2O <=> AMP (R00191, EC 3.1.4.53). Catalysed by 3',5'-cyclic-AMP phosphodiesterase: HC251_22735.
  dGTP => dGMP. dGTP + H2O <=> dGMP + Diphosphate (R01855, EC 3.6.1.-). Catalysed by XTP/dITP diphosphohydrolase: rdgB (HC251_15310).
  dGMP <=> Deoxyguanosine. dGMP + H2O <=> Deoxyguanosine + Orthophosphate (R01968, EC 3.1.3.5). Catalysed by 5'-nucleotidase: HC251_23295; 5'/3'-nucleotidase: HC251_02215, surE.
  N6-Succino-2-amino-2'-deoxyadenylate => dZMP. N6-Succino-2-amino-2'-deoxyadenylate <=> dZMP + Fumarate (R12851, EC 4.3.2.2). Catalysed by adenylosuccinate lyase: HC251_01385.
  dZDP => dZTP. dZDP + ATP <=> dZTP + ADP (R12853, EC 2.7.4.6). Catalysed by nucleoside-diphosphate kinase: ndk.
  Deoxyguanosine <=> Guanine. Deoxyguanosine + Orthophosphate <=> Guanine + 2-Deoxy-D-ribose 1-phosphate (R01969, EC 2.4.2.1). Catalysed by purine-nucleoside phosphorylase: deoD.
  dGTP => Deoxyguanosine. dGTP + H2O <=> Deoxyguanosine + Triphosphate (R01856, EC 3.1.5.1). Catalysed by dGTPase: HC251_08840.
  GTP => Guanosine 3'-diphosphate 5'-triphosphate. ATP + GTP <=> AMP + Guanosine 3'-diphosphate 5'-triphosphate (R00429, EC 2.7.6.5). Catalysed by GTP diphosphokinase / guanosine-3',5'-bis(diphosphate) 3'-diphosphatase: HC251_13790.
  Guanosine 3'-diphosphate 5'-triphosphate <=> Guanosine 3',5'-bis(diphosphate). Guanosine 3'-diphosphate 5'-triphosphate + H2O <=> Guanosine 3',5'-bis(diphosphate) + Orthophosphate (R03409, EC 3.6.1.11, 3.6.1.40). Catalysed by exopolyphosphatase / guanosine-5'-triphosphate,3'-diphosphate pyrophosphatase: HC251_06510, HC251_20535.
  Guanosine 3',5'-bis(diphosphate) <=> GDP. Guanosine 3',5'-bis(diphosphate) + H2O <=> GDP + Diphosphate (R00336, EC 3.1.7.2). Catalysed by GTP diphosphokinase / guanosine-3',5'-bis(diphosphate) 3'-diphosphatase: HC251_13790.
  GTP => 3',5'-Cyclic GMP. GTP <=> 3',5'-Cyclic GMP + Diphosphate (R00434, EC 4.6.1.1). Catalysed by adenylate cyclase: HC251_05925.
  IDP <=> ITP. ATP + IDP <=> ADP + ITP (R00722, EC 2.7.4.6). Catalysed by nucleoside-diphosphate kinase: ndk.
  ITP => IMP. ITP + H2O <=> IMP + Diphosphate (R00720, EC 3.6.1.66). Catalysed by XTP/dITP diphosphohydrolase: rdgB.
  XTP => Xanthosine 5'-phosphate. XTP + H2O <=> Xanthosine 5'-phosphate + Diphosphate (R02720, EC 3.6.1.66). Catalysed by XTP/dITP diphosphohydrolase: rdgB.
  dIDP <=> dITP. ATP + dIDP <=> ADP + dITP (R03530, EC 2.7.4.6). Catalysed by nucleoside-diphosphate kinase: ndk.
  dITP => 2'-Deoxyinosine 5'-phosphate. dITP + H2O <=> 2'-Deoxyinosine 5'-phosphate + Diphosphate (R03531, EC 3.6.1.66). Catalysed by XTP/dITP diphosphohydrolase: rdgB.
  3'-AMP => Adenosine. 3'-AMP + H2O <=> Adenosine + Orthophosphate (R01562, EC 3.1.3.6). Catalysed by 5'/3'-nucleotidase: HC251_02215, surE.
  Guanosine 3'-phosphate => Guanosine. Guanosine 3'-phosphate + H2O <=> Guanosine + Orthophosphate (R02148, EC 3.1.3.6). Catalysed by 5'/3'-nucleotidase: HC251_02215, surE.
  Sulfate => Adenylyl sulfate. ATP + Sulfate <=> Diphosphate + Adenylyl sulfate (R00529, EC 2.7.7.4). Catalysed by sulfate adenylyltransferase subunit 1: cysN (HC251_09225); sulfate adenylyltransferase subunit 2: cysD (HC251_09220).
  Adenylyl sulfate => 3'-Phosphoadenylyl sulfate. ATP + Adenylyl sulfate <=> ADP + 3'-Phosphoadenylyl sulfate (R00509, EC 2.7.1.25). Catalysed by adenylylsulfate kinase: cysC (HC251_09230).
  Adenylyl sulfate => P1,P4-Bis(5'-adenosyl)tetraphosphate. Adenylyl sulfate + ATP <=> Sulfate + P1,P4-Bis(5'-adenosyl)tetraphosphate (R01618, EC 2.7.7.53). Catalysed by ATP adenylyltransferase: HC251_13945.

Modules complete in this genome:
  De novo purine biosynthesis, PRPP + glutamine => IMP (M00048)
  Adenine ribonucleotide biosynthesis, IMP => ADP,ATP (M00049)
  PRPP biosynthesis, ribose-5P => PRPP (M00005)
